A KEGG organism pathway
Organism: Cronobacter condimenti (Prokaryotes > Bacteria > Enterobacteria > Cronobacter)
The steps and any description are KEGG's general ones. This genome's genes are matched to them by orthology.

Reactions
* 3-[(3aS,4S,5R,7aS)-5-Hydroxy-7a-methyl-1-oxooctahydro-1H-inden-4-yl]-3-oxopropanoyl-CoA => Acetyl-CoA + (3aS,4S,5R,7aS)-5-Hydroxy-7a-methyl-1-oxooctahydro-1H-indene-4-carboxyl-CoA. 3-[(3aS,4S,5R,7aS)-5-Hydroxy-7a-methyl-1-oxooctahydro-1H-inden-4-yl]-3-oxopropanoyl-CoA + CoA <=> (3aS,4S,5R,7aS)-5-Hydroxy-7a-methyl-1-oxooctahydro-1H-indene-4-carboxyl-CoA + Acetyl-CoA (R13479, EC 2.3.1.16). Catalysed by acetyl-CoA acyltransferase: fadA (AFK62_01560), fadI (AFK62_13675).
* 9-Carboxy-6-methyl-3,7-dioxononanoyl-CoA => Acetyl-CoA + 7-Carboxy-4-methyl-5-oxoheptanoyl-CoA. 9-Carboxy-6-methyl-3,7-dioxononanoyl-CoA + CoA <=> 7-Carboxy-4-methyl-5-oxoheptanoyl-CoA + Acetyl-CoA (R13483, EC 2.3.1.16). Catalysed by acetyl-CoA acyltransferase: fadA, fadI.
* 3,24-Dioxocholest-4-en-26-oyl-CoA => Propanoyl-CoA + 3-Oxochol-4-en-24-oyl-CoA. 3,24-Dioxocholest-4-en-26-oyl-CoA + CoA <=> 3-Oxochol-4-en-24-oyl-CoA + Propanoyl-CoA (R13467, EC 2.3.1.16). Catalysed by acetyl-CoA acyltransferase: fadA, fadI.
* 3,22-Dioxochol-4-en-24-oyl-CoA => Acetyl-CoA + 3-Oxopregnene-20-carboxyl-CoA. 3,22-Dioxochol-4-en-24-oyl-CoA + CoA <=> 3-Oxopregnene-20-carboxyl-CoA + Acetyl-CoA (R13471, EC 2.3.1.16). Catalysed by acetyl-CoA acyltransferase: fadA, fadI.

The pathway described above: Steroid degradation - Cronobacter condimenti
KEGG pathway ccon00984
Class: Metabolism > Xenobiotics biodegradation and metabolism
